Pantothenate/CoA biosynthesis in Halocatena salina AD-1

Genome GCF_023115355.1 (Euryarchaeota); 8 of 13 orthologous groups present.

- PanB, Ketopantoate hydroxymethyltransferase (COG0413; EC 2.1.2.11): MW046_RS00805 (WP_247993677.1, 270 aa)
  (6R)-5,10-methylene-5,6,7,8-tetrahydrofolate + 3-methyl-2-oxobutanoate + H2O = 2-dehydropantoate + (6S)-5,6,7,8-tetrahydrofolate
- PanE, Ketopantoate reductase (COG1893; EC 1.1.1.169): MW046_RS09205 (WP_247992817.1, 293 aa)
  (R)-pantoate + NADP(+) = 2-dehydropantoate + NADPH + H(+)
- GadA, Aspartate 1-decarboxylase (COG0076; EC 4.1.1.11): MW046_RS07175 (WP_247992454.1, 354 aa), MW046_RS08495 (WP_247992685.1, 501 aa)
  L-aspartate + H(+) = beta-alanine + CO2
- aPPS, Archaeal pantothenate synthetase (pantoate--beta-alanine ligase, ADP-forming) (COG1701; EC 6.3.2.44): MW046_RS08640 (WP_247992712.1, 248 aa)
  (R)-pantoate + beta-alanine + ATP = (R)-pantothenate + ADP + phosphate + H(+)
- PoK, Archaeal pantoate kinase (COG1829; EC 2.7.1.169): MW046_RS08635 (WP_247992711.1, 285 aa)
  (R)-pantoate + ATP = (R)-4-phosphopantoate + ADP + H(+)
- CoaBC, Phosphopantothenoylcysteine synthetase (COG0452; EC 4.1.1.36;EC 6.3.2.5): MW046_RS04710 (WP_247994412.1, 384 aa)
  N-[(R)-4-phosphopantothenoyl]-L-cysteine + H(+) = (R)-4'-phosphopantetheine + CO2; (R)-4'-phosphopantothenate + L-cysteine + CTP = N-[(R)-4-phosphopantothenoyl]-L-cysteine + CMP + diphosphate + H(+)
- CAB4, Phosphopantetheine adenylyltransferase (COG1019; EC 2.7.7.3): MW046_RS01410 (WP_247993790.1, 163 aa), MW046_RS18395 (WP_247995681.1, 156 aa)
  (R)-4'-phosphopantetheine + ATP + H(+) = 3'-dephospho-CoA + diphosphate
- CoaE, Dephospho-CoA kinase (COG0237; EC 2.7.1.24): MW046_RS01185 (WP_247993748.1, 181 aa)
  3'-dephospho-CoA + ATP = ADP + CoA + H(+)
Not found in this genome: PanD (COG0853), PanC (COG0414), CoaA (COG1072), PanK (COG5146), CoaD (COG0669)
